Amino acid metabolism > degradation > branched-chain amino acid > branched-chain aminotransferase (BCAT)
Glycine max, MapMan bin assignment (PLAZA 5.0)

Identifier: 4.2.7.1
Parent bin: Amino acid metabolism > degradation > branched-chain amino acid

Genes assigned to this bin (9):
LOC100782644, LOC100783594, LOC100820279, LOC100818776, LOC100798328, LOC100778723, LOC100775369, Glyma.08G063000, LOC100778177
